L-alanine degradation via transaminase pathway in Aspergillus steynii IBT 23096

Class: Amino-acid degradation. Proteins placed by automatic annotation (unreviewed entries).

Other members. Genes: P170DRAFT_422038 (A0A2I2GRJ5)
